stress > abiotic > unspecified;stress > biotic > PR-proteins;stress
Chlamydomonas reinhardtii, MapMan bin assignment (MapMan 3, JGI v5.5)

Parent bin: stress > abiotic > unspecified;stress > biotic
Child terms with annotated genes: stress > abiotic > unspecified;stress > biotic > PR-proteins;stress > biotic;major CHO metabolism (1)

stress > abiotic > unspecified;stress > biotic > PR-proteins;stress > biotic;major CHO metabolism (1):
CHLRE_12g559750v5
